One subsystem of EMBL GEMs Polaribacter haliotis RA4 7, a genome-scale metabolic model of Polaribacter haliotis RA4 7: 78 reactions and 53 genes.
The model file names no subsystems; reactions are grouped by the subsystem or pathway that their identifiers have in BiGG, VMH, KEGG or MetaCyc, so a group may be only a fragment of its pathway.

reaction | equation | compartment | EC | gene rule | PMID
5-dehydro-D-gluconate reductase | 5-Dehydro-D-gluconate + H+ + Nicotinamide adenine dinucleotide phosphate - reduced <-> D-Gluconate + Nicotinamide adenine dinucleotide phosphate | cytosol | 1.1.1.69 | WP_088354771.1 | -
Arabinose-5-phosphate isomerase | D-Ribulose 5-phosphate <-> D-Arabinose 5-phosphate | cytosol | 5.3.1.13 | WP_088353360.1 | -
N-acetylmuramate 6-phosphate hydrolase | N-acetylmuramate 6-phosphate + H2O -> N-Acetyl-D-glucosamine 6-phosphate + D-Lactate | cytosol | 4.2.1.126 | WP_088354151.1 | -
N-acetylglucosamine-6-phosphate deacetylase | N-Acetyl-D-glucosamine 6-phosphate + H2O -> Acetate + D-Glucosamine 6-phosphate | cytosol | 3.5.1.25 | WP_088353744.1 | -
Glucosamine-6-phosphate deaminase | D-Glucosamine 6-phosphate + H2O -> D-Fructose 6-phosphate + Ammonium | cytosol | 3.5.99.6 | WP_088354764.1 | -
D-fructose 6-phosphate phosphatase | D-Fructose 6-phosphate + H2O -> D-Fructose + Phosphate | cytosol | - | WP_088354009.1 | -
Hexokinase (D-fructose:ATP) | ATP + D-Fructose -> ADP + D-Fructose 6-phosphate + H+ | cytosol | 2.7.1.4 | WP_088352837.1 or WP_088354820.1 | -
Mannose-6-phosphate isomerase | D-Mannose 6-phosphate <-> D-Fructose 6-phosphate | cytosol | 5.3.1.8 | WP_088353981.1 | -
Xylose isomerase | D-Glucose <-> D-Fructose | cytosol | 5.3.1.5 | - | -
N-acetylmannosamine 6-phosphate epimerase | N-Acetyl-D-mannosamine 6-phosphate <-> N-Acetyl-D-glucosamine 6-phosphate | cytosol | 5.1.3.9 | - | -
N-Acetylneuraminate lyase | N-Acetylneuraminate -> N-Acetyl-D-mannosamine + Pyruvate | cytosol | 4.1.3.3 | - | -
N-acetyl-D-mannosamine kinase | N-Acetyl-D-mannosamine + ATP -> N-Acetyl-D-mannosamine 6-phosphate + ADP + H+ | cytosol | 2.7.1.60 | - | -
Aldehyde dehydrogenase (propanal, NADP) | H2O + Nicotinamide adenine dinucleotide phosphate + Propanal -> 2 H+ + Nicotinamide adenine dinucleotide phosphate - reduced + Propionate (n-C3:0) | cytosol | - | WP_088354672.1 | -
Acetate-CoA ligase (ADP-forming) | ATP + Coenzyme A + Propionate (n-C3:0) -> ADP + Phosphate + Propanoyl-CoA | cytosol | 6.2.1.13 | WP_088354101.1 | -
Pyruvate synthase | 2-Oxobutanoate + Coenzyme A + Ferredoxin (oxidized form 4:2) <-> CO2 + H+ + Propanoyl-CoA + Ferredoxin (reduced form 4:2) | cytosol | - | - | -
4-methyl-2-oxopentaoate dehydrogenase (ferredoxin) | 4-Methyl-2-oxopentanoate + Coenzyme A + Ferredoxin (oxidized form 4:2) <-> CO2 + H+ + Isovaleryl-CoA + Ferredoxin (reduced form 4:2) | cytosol | - | - | -
3-methyl-2-oxopentanoate dehydrogenase (ferredoxin) | (S)-3-Methyl-2-oxopentanoate + Coenzyme A + Ferredoxin (oxidized form 4:2) <-> CO2 + H+ + 2-Methylbutanoyl-CoA + Ferredoxin (reduced form 4:2) | cytosol | - | - | -
3-oxoacid CoA-transferase (Succinyl-CoA: 3-methylbutanoate) | Succinyl-CoA + 3-Methylbutanoic acid <-> Succinate + Isovaleryl-CoA | cytosol | - | - | -
Phosphate acetyltransferase | Phosphate + Propanoyl-CoA -> Coenzyme A + Propanoyl phosphate | cytosol | 2.3.1.8 | WP_088354180.1 | -
Propionate kinase | ADP + Propanoyl phosphate <-> ATP + Propionate (n-C3:0) | cytosol | 2.7.2.15 | WP_088354181.1 | -
Altronate hydrolase | D-Altronate -> 2-Dehydro-3-deoxy-D-gluconate + H2O | cytosol | 4.2.1.7 | WP_088353853.1 | -
2-dehydro-3-deoxygluconokinase | 2-Dehydro-3-deoxy-D-gluconate + ATP -> 2-Dehydro-3-deoxy-D-gluconate 6-phosphate + ADP + H+ | cytosol | 2.7.1.45 | WP_088355224.1 | -
L-fucose isomerase | D Arabinose <-> D-Ribulose | cytosol | 5.3.1.3 | WP_088352516.1 | -
3,5-cyclic-nucleotide phosphodiesterase | H2O + Cyclic diguanosine monophosphate -> H+ + 5-Phosphoguanylyl(3->5)guanosine | cytosol | - | WP_088352339.1 or WP_088353117.1 or WP_088355028.1 | -
Deoxyribokinase | ATP + Deoxyribose -> 2-Deoxy-D-ribose 5-phosphate + ADP + H+ | cytosol | 2.7.1.15 | - | -
Deoxyribose-phosphate aldolase | 2-Deoxy-D-ribose 5-phosphate -> Acetaldehyde + Glyceraldehyde 3-phosphate | cytosol | 4.1.2.4 | WP_088352657.1 | -
Aldehyde dehydrogenase (acetaldehyde, NAD) | Acetaldehyde + H2O + Nicotinamide adenine dinucleotide -> Acetate + 2 H+ + Nicotinamide adenine dinucleotide - reduced | cytosol | 1.2.1.5 | WP_088352620.1 or WP_088354672.1 or WP_088354832.1 | -
Aldehyde dehydrogenase (acetaldehyde, NADP) | Acetaldehyde + H2O + Nicotinamide adenine dinucleotide phosphate -> Acetate + 2 H+ + Nicotinamide adenine dinucleotide phosphate - reduced | cytosol | 1.2.1.5 | WP_088354672.1 | -
Tagatose-bisphosphate aldolase | D-Tagatose 1,6-biphosphate <-> Dihydroxyacetone phosphate + Glyceraldehyde 3-phosphate | cytosol | 4.1.2.40 | - | -
Alkaline phosphatase | Dihydroxyacetone phosphate + H2O -> Dihydroxyacetone + Phosphate | cytosol | 3.1.3.2 | WP_088354129.1 | -
Glycerol-3-phosphate dehydrogenase (NADP) | Glycerol 3-phosphate + Nicotinamide adenine dinucleotide phosphate <-> Dihydroxyacetone phosphate + H+ + Nicotinamide adenine dinucleotide phosphate - reduced | cytosol | 1.1.1.94 | WP_088352467.1 | -
D-galactose 1-phosphatase | Alpha-D-Galactose 1-phosphate + H2O -> D-Galactose + Phosphate | periplasm | 3.1.3.94 | WP_088354557.1 | -
A-galactosidase (melibiose) | H2O + Melibiose -> D-Galactose + D-Glucose | cytosol | 3.2.1.22 | WP_088354560.1 | -
Galactokinase | ATP + D-Galactose <-> ADP + Alpha-D-Galactose 1-phosphate + H+ | cytosol | 2.7.1.6 | WP_088355380.1 | -
UDPglucose--hexose-1-phosphate uridylyltransferase | Alpha-D-Galactose 1-phosphate + UDPglucose <-> D-Glucose 1-phosphate + UDPgalactose | cytosol | 2.7.7.12 | WP_088355379.1 | -
Phosphoglucomutase | D-Glucose 1-phosphate <-> D-Glucose 6-phosphate | cytosol | 5.4.2.5 | WP_088353427.1 or WP_088353807.1 | -
UDPglucose 4-epimerase | UDPglucose <-> UDPgalactose | cytosol | 5.1.3.2 | WP_088353242.1 or WP_088354540.1 or WP_088354645.1 or WP_088355390.1 | -
Glycolate oxidase | Glycolate + Menaquinone 8 -> Glyoxylate + Menaquinol 8 | cytosol | - | - | -
Glucuronate isomerase (D-glucuronate) | D-Glucuronate <-> D-Fructuronate | cytosol | 5.3.1.12 | WP_088353857.1 | -
Mannonate oxidoreductase | D-Mannonate + Nicotinamide adenine dinucleotide <-> D-Fructuronate + H+ + Nicotinamide adenine dinucleotide - reduced | cytosol | 1.1.1.57 | - | -
Glucuronate isomerase (D-galacturonate) | D-Galacturonate <-> D-Tagaturonate | cytosol | 5.3.1.12 | WP_088353857.1 | -
Tagaturonate reductase | D-Altronate + Nicotinamide adenine dinucleotide <-> H+ + Nicotinamide adenine dinucleotide - reduced + D-Tagaturonate | cytosol | 1.1.1.58 | WP_088353854.1 | -
Hydroxypyruvate reductase (NADH) | H+ + Hydroxypyruvate + Nicotinamide adenine dinucleotide - reduced -> (R)-Glycerate + Nicotinamide adenine dinucleotide | cytosol | 1.1.1.81 | WP_088353596.1 | -
Acetyl-CoA:hexanoate-CoA transferase | Acetyl-CoA + Hexanoate (n-C6:0) -> Acetate + Hexanoyl-CoA (n-C6:0CoA) | cytosol | 2.8.3.8 | - | -
Ketoinositol reductase | Myo-Inositol + Nicotinamide adenine dinucleotide phosphate <-> H+ + Nicotinamide adenine dinucleotide phosphate - reduced + 2-Inosose | cytosol | - | WP_088352584.1 or WP_088354207.1 | -
B-galactosidase | H2O + Lactose -> D-Galactose + D-Glucose | cytosol | 3.2.1.23 | WP_088354469.1 or WP_088355095.1 | -
B-galactosidase | H2O + Lactose -> D-Galactose + D-Glucose | periplasm | 3.2.1.23 | WP_088353858.1 or WP_088355095.1 | -
Lactaldehyde dehydrogenase | H2O + L-Lactaldehyde + Nicotinamide adenine dinucleotide -> 2 H+ + L-Lactate + Nicotinamide adenine dinucleotide - reduced | cytosol | 1.2.1.22 | WP_088354672.1 | -
Lacaldehyde reductase (S-propane-1,2-diol forming) | H+ + L-Lactaldehyde + Nicotinamide adenine dinucleotide - reduced <-> (S)-Propane-1,2-diol + Nicotinamide adenine dinucleotide | cytosol | 1.1.1.77 | - | -
Maltodextrin glucosidase (maltoheptaose) | H2O + Maltoheptaose -> D-Glucose + Maltohexaose | cytosol | 3.2.1.20 | WP_088354069.1 or WP_088354560.1 | -
Maltodextrin glucosidase (maltohexaose) | H2O + Maltohexaose -> D-Glucose + Maltopentaose | cytosol | 3.2.1.20 | WP_088354069.1 or WP_088354560.1 | -
Maltodextrin glucosidase (maltopentaose) | H2O + Maltopentaose -> D-Glucose + Maltotetraose | cytosol | 3.2.1.74 | WP_088354069.1 or WP_088354560.1 | -
Maltodextrin glucosidase (maltotetraose) | H2O + Maltotetraose -> D-Glucose + Maltotriose | cytosol | - | WP_088354069.1 or WP_088354560.1 | -
Maltodextrin glucosidase (maltotriose) | H2O + Maltotriose -> D-Glucose + Maltose | cytosol | 3.2.1.20 | WP_088354069.1 or WP_088354560.1 | -
Maltose trehalose isomerase | Trehalose <-> Maltose | cytosol | 5.4.99.16 | WP_088354069.1 | -
Maltooligosyltrehalose synthase (maltopentaose) | Maltopentaose -> Maltotriosyltrehalose | cytosol | - | - | -
Maltooligosyltrehalose trehalohydrolase (maltotriosyltrehalose) | H2O + Maltotriosyltrehalose -> Maltotriose + Trehalose | cytosol | - | WP_088354076.1 | -
Alpha,alpha-trehalase | H2O + Trehalose -> 2 D-Glucose | cytosol | 3.2.1.28 | WP_088354229.1 | -
Methylmalonyl-CoA mutase | Succinyl-CoA -> (S)-Methylmalonyl-CoA | cytosol | - | WP_088353217.1 | -
Methylmalonyl-CoA decarboxylase | H+ + (S)-Methylmalonyl-CoA -> CO2 + Propanoyl-CoA | cytosol | 4.1.1.9 | - | -
Methylmalonyl-CoA epimerase | (R)-Methylmalonyl-CoA <-> (S)-Methylmalonyl-CoA | cytosol | 5.1.99.1 | WP_088353794.1 | -
Methylmalonyl-CoA mutase | Succinyl-CoA -> (R)-Methylmalonyl-CoA | cytosol | 5.4.99.2 | WP_088353217.1 | -
D-mannonate hydrolyase | D-Mannonate -> 2-Dehydro-3-deoxy-D-gluconate + H2O | cytosol | 4.2.1.8 | WP_088355244.1 | -
Maltooligosyltrehalose synthase (maltoheptaose) | Maltoheptaose -> Maltopentaosyltrehalose | cytosol | - | - | -
Maltooligosyltrehalose trehalohydrolase (maltopentaosyltrehalose) | H2O + Maltopentaosyltrehalose -> Maltopentaose + Trehalose | cytosol | - | WP_088354076.1 | -
Phenylacetate-CoA ligase | ATP + Coenzyme A + Phenylacetic acid -> AMP + Phenylacetyl-CoA + Diphosphate | cytosol | 6.2.1.30 | WP_088353251.1 | -
Phosphofructokinase | ATP + D-Tagatose 6-phosphate -> ADP + H+ + D-Tagatose 1,6-biphosphate | cytosol | 2.7.1.56 | WP_088354201.1 | -
Phosphomannomutase | D-Mannose 1-phosphate <-> D-Mannose 6-phosphate | cytosol | 5.4.2.8 | WP_088352903.1 or WP_088355297.1 | -
Mannose 6-phosphate phosphatase | H2O + D-Mannose 6-phosphate -> D-Mannose + Phosphate | cytosol | - | WP_088354009.1 | -
Hexokinase (D-mannose:ATP) | ATP + D-Mannose -> ADP + H+ + D-Mannose 6-phosphate | cytosol | 2.7.1.7 | - | -
Sucrose hydrolyzing enzyme | H2O + Sucrose -> D-Fructose + D-Glucose | cytosol | 3.2.1.48 | WP_088354069.1 | -
Trehalose-6-phosphate hydrolase | H2O + Alpha,alpha'-Trehalose 6-phosphate -> D-Glucose 6-phosphate + D-Glucose | cytosol | 3.2.1.93 | WP_088354069.1 | -
Xylose isomerase | D-Xylose <-> D-Xylulose | cytosol | 5.3.1.5 | - | -
Xylulokinase | ATP + D-Xylulose -> ADP + H+ + D-Xylulose 5-phosphate | cytosol | 2.7.1.17 | - | -
Glycerol-3-phosphatase | Glycerol 3-phosphate + H2O -> Glycerol + Phosphate | cytosol | 3.1.3.21 | WP_088354009.1 | -
Glycerol kinase | ATP + Glycerol -> ADP + Glycerol 3-phosphate + H+ | cytosol | 2.7.1.30 | WP_088355335.1 | -
Ribose 5-phosphate phosphatase | H2O + Alpha-D-Ribose 5-phosphate -> Phosphate + D-Ribose | cytosol | - | WP_088354009.1 | -
Ribokinase | ATP + D-Ribose -> ADP + H+ + Alpha-D-Ribose 5-phosphate | cytosol | 2.7.1.15 | - | -

Genes: WP_088354771.1, WP_088353360.1, WP_088354101.1, WP_088354151.1, WP_088353744.1, WP_088352620.1, WP_088354672.1, WP_088354832.1, WP_088354129.1, WP_088353853.1, WP_088352516.1, WP_088352339.1, WP_088353117.1, WP_088355028.1, WP_088355224.1, WP_088352657.1, WP_088354009.1, WP_088352467.1, WP_088354764.1, WP_088354557.1, WP_088355380.1, WP_088354560.1, WP_088355335.1, WP_088353857.1, WP_088352837.1, WP_088354820.1, WP_088353596.1, WP_088352584.1, WP_088354207.1, WP_088354469.1, WP_088355095.1, WP_088353858.1, WP_088353981.1, WP_088354069.1, WP_088353794.1, WP_088353217.1, WP_088355244.1, WP_088354076.1, WP_088353251.1, WP_088354201.1, WP_088353427.1, WP_088353807.1, WP_088352903.1, WP_088355297.1, WP_088354181.1, WP_088354180.1, WP_088353854.1, WP_088354229.1, WP_088353242.1, WP_088354540.1, WP_088354645.1, WP_088355390.1, WP_088355379.1

Subsystem: Alternate Carbon Metabolism